Organism: Echinicola strongylocentroti. Proteins placed by automatic annotation (unreviewed entries).

Sub-pathway: UDP-alpha-D-glucuronate from UDP-alpha-D-glucose
Step 1 of 1: UDP-glucose 6-dehydrogenase (EC 1.1.1.22). Genes: DN752_02260 (A0A2Z4IDF6), DN752_05670 (A0A2Z4IFU1)
  UDP-alpha-D-glucose + 2 NAD(+) + H2O = UDP-alpha-D-glucuronate + 2 NADH + 3 H(+) [RHEA:23596]

Pathway: UDP-alpha-D-glucuronate biosynthesis (nucleotide-sugar biosynthesis) in Echinicola strongylocentroti.
